Organism: Eucalyptus grandis
Source: MapMan bin assignment (PLAZA 5.0)

Subgroup 1 (2):
- LOC104437040 (DEAD-box ATP-dependent RNA helicase 15)
- LOC104437679 (DEAD-box ATP-dependent RNA helicase 15)

Subgroup 2 (1):
LOC104415482

Subgroup 3 (1):
- Eucgr.G01988

Subgroup 4 (2):
LOC104420461 LOC104448968

Subgroup 5 (1):
Eucgr.K02505

Subgroup 6 (1):
LOC104415694

Subgroup 7 (1):
LOC104453887

MapMan bin: RNA processing > pre-mRNA splicing > spliceosome assembly and disassembly > RNA helicase activities
Identifier: 16.2.7.1
Parent bin: RNA processing > pre-mRNA splicing > spliceosome assembly and disassembly
Child terms with annotated genes: RNA processing > pre-mRNA splicing > spliceosome assembly and disassembly > RNA helicase activities > RNA helicase (Sub2) (2); RNA processing > pre-mRNA splicing > spliceosome assembly and disassembly > RNA helicase activities > RNA helicase (Prp5) (1); RNA processing > pre-mRNA splicing > spliceosome assembly and disassembly > RNA helicase activities > RNA helicase (Prp28) (1); RNA processing > pre-mRNA splicing > spliceosome assembly and disassembly > RNA helicase activities > RNA helicase (Brr2) (2); RNA processing > pre-mRNA splicing > spliceosome assembly and disassembly > RNA helicase activities > RNA helicase (Prp2) (1); RNA processing > pre-mRNA splicing > spliceosome assembly and disassembly > RNA helicase activities > RNA helicase (Prp16) (1); RNA processing > pre-mRNA splicing > spliceosome assembly and disassembly > RNA helicase activities > RNA helicase (Prp22) (1)
